(R)-pantothenate biosynthesis in Odoribacter splanchnicus DSM 20712

Class: Cofactor biosynthesis. Proteins placed by automatic annotation (unreviewed entries).

Sub-pathway: (R)-pantoate from 3-methyl-2-oxobutanoate
Step 1 of 2: 3-methyl-2-oxobutanoate hydroxymethyltransferase (EC 2.1.2.11). Genes: panB (Odosp_0507, F9Z613)
  (6R)-5,10-methylene-5,6,7,8-tetrahydrofolate + 3-methyl-2-oxobutanoate + H2O = 2-dehydropantoate + (6S)-5,6,7,8-tetrahydrofolate [RHEA:11824]
Step 2 of 2: 2-dehydropantoate 2-reductase (EC 1.1.1.169). Genes: Odosp_1459 (F9Z3U2)
  (R)-pantoate + NADP(+) = 2-dehydropantoate + NADPH + H(+) [RHEA:16233]

Sub-pathway: beta-alanine from L-aspartate
Step 1 of 1: aspartate 1-decarboxylase (EC 4.1.1.11). Genes: panD (Odosp_2741, F9Z4N4)
  L-aspartate + H(+) = beta-alanine + CO2 [RHEA:19497]

Sub-pathway: (R)-pantothenate from (R)-pantoate and beta-alanine
Step 1 of 1: pantoate--beta-alanine ligase (AMP-forming) (EC 6.3.2.1). Genes: panC (Odosp_2742, F9Z4N5)
  (R)-pantoate + beta-alanine + ATP = (R)-pantothenate + AMP + diphosphate + H(+) [RHEA:10912]
